Phenylalanine, tyrosine and tryptophan biosynthesis - Phaeobacter inhibens DSM 17395
KEGG pathway pga00400
Organism: Phaeobacter inhibens DSM 17395 (Prokaryotes > Bacteria > Alphaproteobacteria > Phaeobacter)
Derived from the reference map by orthology, which does not show that the pathway is active here.
Class: Metabolism > Amino acid metabolism

[Shikimate pathway, phosphoenolpyruvate + erythrose-4P => chorismate (module M00022, complete in this genome)]
1. Phosphoenolpyruvate + D-Erythrose 4-phosphate => 2-Dehydro-3-deoxy-D-arabino-heptonate 7-phosphate. Phosphoenolpyruvate + D-Erythrose 4-phosphate + H2O <=> 2-Dehydro-3-deoxy-D-arabino-heptonate 7-phosphate + Orthophosphate (R01826, EC 2.5.1.54). Catalysed by 3-deoxy-7-phosphoheptulonate synthase: aroH (PGA1_c15860).
2. 2-Dehydro-3-deoxy-D-arabino-heptonate 7-phosphate => 3-Dehydroquinate. 2-Dehydro-3-deoxy-D-arabino-heptonate 7-phosphate <=> 3-Dehydroquinate + Orthophosphate (R03083, EC 4.2.3.4). Catalysed by 3-dehydroquinate synthase: aroB (PGA1_c14100).
3. 3-Dehydroquinate <=> 3-Dehydroshikimate. 3-Dehydroquinate <=> 3-Dehydroshikimate + H2O (R03084, EC 4.2.1.10). Catalysed by 3-dehydroquinate dehydratase II: aroQ (PGA1_c15600).
4. 3-Dehydroshikimate <=> Shikimate. Shikimate + NADP+ <=> 3-Dehydroshikimate + NADPH + H+ (R02413, EC 1.1.1.25). Catalysed by shikimate dehydrogenase: aroE (PGA1_c35150).
5. Shikimate => Shikimate 3-phosphate. ATP + Shikimate <=> ADP + Shikimate 3-phosphate (R02412, EC 2.7.1.71). Catalysed by shikimate kinase: aroK (PGA1_c14090).
6. Shikimate 3-phosphate <=> 5-O-(1-Carboxyvinyl)-3-phosphoshikimate. Phosphoenolpyruvate + Shikimate 3-phosphate <=> Orthophosphate + 5-O-(1-Carboxyvinyl)-3-phosphoshikimate (R03460, EC 2.5.1.19). Catalysed by 3-phosphoshikimate 1-carboxyvinyltransferase: aroA (PGA1_c04810).
7. 5-O-(1-Carboxyvinyl)-3-phosphoshikimate => Chorismate. 5-O-(1-Carboxyvinyl)-3-phosphoshikimate <=> Chorismate + Orthophosphate (R01714, EC 4.2.3.5). Catalysed by chorismate synthase: aroC (PGA1_c34060).

[Tryptophan biosynthesis, chorismate => tryptophan (module M00023, complete in this genome)]
1. Chorismate => Anthranilate. Chorismate + Ammonia <=> Anthranilate + Pyruvate + H2O (R00985, EC 4.1.3.27). Catalysed by anthranilate synthase component I: trpE (PGA1_c16860); anthranilate synthase component II: trpG (PGA1_c16880). Alternatively: Chorismate + L-Glutamine <=> Anthranilate + Pyruvate + L-Glutamate (R00986, EC 4.1.3.27). Catalysed by anthranilate synthase component I: trpE; anthranilate synthase component II: trpG.
2. Anthranilate <=> N-(5-Phospho-D-ribosyl)anthranilate. N-(5-Phospho-D-ribosyl)anthranilate + Diphosphate <=> Anthranilate + 5-Phospho-alpha-D-ribose 1-diphosphate (R01073, EC 2.4.2.18). Catalysed by anthranilate phosphoribosyltransferase: trpD (PGA1_c16890).
3. N-(5-Phospho-D-ribosyl)anthranilate <=> 1-(2-Carboxyphenylamino)-1-deoxy-D-ribulose 5-phosphate (R03509, EC 5.3.1.24). Catalysed by phosphoribosylanthranilate isomerase: trpF (PGA1_c04860).
4. 1-(2-Carboxyphenylamino)-1-deoxy-D-ribulose 5-phosphate <=> Indoleglycerol phosphate. 1-(2-Carboxyphenylamino)-1-deoxy-D-ribulose 5-phosphate <=> Indoleglycerol phosphate + CO2 + H2O (R03508, EC 4.1.1.48). Catalysed by indole-3-glycerol phosphate synthase: trpC (PGA1_c16910).
5. Indoleglycerol phosphate <=> L-Tryptophan. L-Serine + Indoleglycerol phosphate <=> L-Tryptophan + D-Glyceraldehyde 3-phosphate + H2O (R02722, EC 4.2.1.20). Catalysed by tryptophan synthase alpha chain: trpA (PGA1_c04930); tryptophan synthase beta chain: trpB (PGA1_c04870).

[Phenylalanine biosynthesis, chorismate => phenylpyruvate => phenylalanine (module M00024, partly present)]
1. Chorismate <=> Prephenate (R01715, EC 5.4.99.5). Catalysed by chorismate mutase: PGA1_c00590.
2. Prephenate => Phenylpyruvate. Prephenate <=> Phenylpyruvate + H2O + CO2 (R01373, EC 4.2.1.51). Catalysed by prephenate dehydratase: PGA1_c30200.
3. Phenylpyruvate <=> L-Phenylalanine. L-Phenylalanine + 2-Oxoglutarate <=> Phenylpyruvate + L-Glutamate (R00694, EC 2.6.1.1, 2.6.1.9). Catalysed by aspartate aminotransferase: aatA (PGA1_c21250); aspartate aminotransferase: tyrB (PGA1_c29420); histidinol-phosphate aminotransferase: PGA1_c23930, hisC (PGA1_c25240).

[Tyrosine biosynthesis, chorismate => HPP => tyrosine (module M00025, partly present)]
1. Chorismate <=> Prephenate. Reaction R01715 (PGA1_c00590), as in step 1 of module M00024.
2. Prephenate <=> 3-(4-Hydroxyphenyl)pyruvate. Prephenate + NAD+ <=> 3-(4-Hydroxyphenyl)pyruvate + CO2 + NADH + H+ (R01728, EC 1.3.1.12). Catalysed by cyclohexadieny/prephenate dehydrogenase: tyrC (PGA1_c25230); prephenate dehydrogenase: PGA1_c06690.
3. 3-(4-Hydroxyphenyl)pyruvate <=> L-Tyrosine. L-Tyrosine + 2-Oxoglutarate <=> 3-(4-Hydroxyphenyl)pyruvate + L-Glutamate (R00734, EC 2.6.1.1, 2.6.1.9). Catalysed by aspartate aminotransferase: aatA; aspartate aminotransferase: tyrB; histidinol-phosphate aminotransferase: PGA1_c23930, hisC.

[Further reactions]
* L-Arogenate => L-Tyrosine. L-Arogenate + NAD+ <=> L-Tyrosine + CO2 + NADH + H+ (R00732, EC 1.3.1.43). Catalysed by cyclohexadieny/prephenate dehydrogenase: tyrC.
* L-Arogenate => L-Phenylalanine. L-Arogenate <=> L-Phenylalanine + H2O + CO2 (R00691, EC 4.2.1.51). Catalysed by prephenate dehydratase: PGA1_c30200.
* Indoleglycerol phosphate <=> Indole. Indoleglycerol phosphate <=> Indole + D-Glyceraldehyde 3-phosphate (R02340, EC 4.2.1.20). Catalysed by tryptophan synthase alpha chain: trpA; tryptophan synthase beta chain: trpB.
* Indole => L-Tryptophan. L-Serine + Indole <=> L-Tryptophan + H2O (R00674, EC 4.2.1.20). Catalysed by tryptophan synthase alpha chain: trpA; tryptophan synthase beta chain: trpB.

[Modules complete in this genome]
* Shikimate pathway, phosphoenolpyruvate + erythrose-4P => chorismate (M00022)
* Tryptophan biosynthesis, chorismate => tryptophan (M00023)
